Pathway: Taurine and hypotaurine metabolism - Ruditapes philippinarum (Manila clam)
KEGG pathway rphi00430
Organism: Ruditapes philippinarum (Manila clam) (Eukaryotes > Animals > other Protostomes > Mollusks)
Derived from the reference map by orthology, which does not show that the pathway is active here.
Class: Metabolism > Metabolism of other amino acids

Reactions
* L-Cysteine => 3-Sulfino-L-alanine. L-Cysteine + Oxygen <=> 3-Sulfino-L-alanine (R00893, EC 1.13.11.20). Catalysed by cysteine dioxygenase: 132712695.
* L-Cysteate => Taurine. L-Cysteate <=> Taurine + CO2 (R01682, EC 4.1.1.15, 4.1.1.29). Catalysed by glutamate decarboxylase: 132734267, 132758223; sulfinoalanine decarboxylase / aspartate 1-decarboxylase: 132715593, 132735581, 132735582, 132747298, 132747396, 132754052.
* Taurine => 5-L-Glutamyl-taurine. (5-L-Glutamyl)-peptide + Taurine <=> Peptide + 5-L-Glutamyl-taurine (R01687, EC 2.3.2.2). Catalysed by gamma-glutamyltranspeptidase / glutathione hydrolase: 132734866, 132741793; gamma-glutamyltranspeptidase / glutathione hydrolase / leukotriene-C4 hydrolase: 132717326, 132727957, 132727959, 132729018, 132732922, 132737731, 132738396.
* Taurine => Taurocholate. Choloyl-CoA + Taurine <=> CoA + Taurocholate (R03720, EC 2.3.1.65). Catalysed by bile acid-CoA:amino acid N-acyltransferase: 132733646, 132733647, 132737676.
* 3-Sulfino-L-alanine => Hypotaurine. 3-Sulfino-L-alanine <=> Hypotaurine + CO2 (R02466, EC 4.1.1.15, 4.1.1.29). Catalysed by glutamate decarboxylase: 132734267, 132758223; sulfinoalanine decarboxylase / aspartate 1-decarboxylase: 132715593, 132735581, 132735582, 132747298, 132747396, 132754052.
* Hypotaurine => Taurine. Hypotaurine + NADPH + H+ + Oxygen <=> Taurine + NADP+ + H2O (R12959, EC 1.8.1.-). Catalysed by dimethylaniline monooxygenase (N-oxide forming) / hypotaurine monooxygenase: 132723180, 132723181, 132723182, 132723183, 132723188, 132725141, 132744067, 132747252, 132748161, 132751502, 132759428.
* Cysteamine => Hypotaurine. Cysteamine + Oxygen <=> Hypotaurine (R02467, EC 1.13.11.19). Catalysed by cysteamine dioxygenase: 132739004.
